A KEGG organism pathway
Organism: Gaoshiqia hydrogeniformans (Prokaryotes > Bacteria > Bacteroidota > Gaoshiqia)
The steps and any description are KEGG's general ones. This genome's genes are matched to them by orthology.
Only part of this genome's gene assignments is listed here.

## Genes
* ffs (ACOIT5_21960): signal recognition particle 4.5S RNA [K01983]
* secA (ACOIT5_18560): preprotein translocase subunit SecA [K03070; EC 7.4.2.8]
* secE (ACOIT5_03175): preprotein translocase subunit SecE [K03073]
* secG (ACOIT5_02955): preprotein translocase subunit SecG [K03075]
* secY (ACOIT5_12710): preprotein translocase subunit SecY [K03076]
* lepB (ACOIT5_16045): signal peptidase I [K03100; EC 3.4.21.89]
* ffh (ACOIT5_14325): signal recognition particle subunit SRP54 [K03106; EC 3.6.5.4]
* ftsY (ACOIT5_17415): fused signal recognition particle receptor [K03110]
* tatC (ACOIT5_11165): sec-independent protein translocase protein TatC [K03118]
* yajC (ACOIT5_17510): preprotein translocase subunit YajC [K03210]
* yidC (ACOIT5_21275): YidC/Oxa1 family membrane protein insertase [K03217]
* secDF (ACOIT5_10470): SecD/SecF fusion protein [K12257]

The pathway described above: Protein export - Gaoshiqia hydrogeniformans
KEGG pathway ghy03060
Class: Genetic Information Processing > Folding, sorting and degradation

The protein export is the active transport of proteins from the cytoplasm to the exterior of the cell, or to the periplasmic compartment in Gram-negative bacteria. The sec dependent pathway is the general protein export system that transports newly synthesized proteins into or across the cell membrane. The translocation channel is formed from a conserved trimeric membrane protein complex, called the Sec61/SecY complex. The twin-arginine translocation (Tat) pathway is another protein transport system that transports folded proteins in bacteria, archaea, and chloroplasts. Many Tat systems comprise three functionally different membrane proteins, TatA, TatB, and TatC, but TatA and TatE seem to have overlapping functions, with TatA having by far the more important role.
